Glyoxylate cycle in Shewanella halifaxensis HAW-EB4

Class: Carbohydrate metabolism. Proteins placed by automatic annotation (unreviewed entries).

Sub-pathway: (S)-malate from isocitrate
Step 2 of 2: malate synthase (EC 2.3.3.9). Genes: glcB (Shal_2251, B0TUT2)
  glyoxylate + acetyl-CoA + H2O = (S)-malate + CoA + H(+) [RHEA:18181]
